phaeogem Chrysoparadoxa australica: L-lysine degradation XI (mammalian)
Organism: Chrysoparadoxa australica
3 reactions and 9 genes.

1. N6-(L-1,3-Dicarboxypropyl)-L-lysine:NADP+ oxidoreductase (1.5.1.8-RXN)
   L-lysine + 2-oxoglutarate + NADPH + H+ -> L-saccharopine + H2O + NADP+  (cytosol)
   Genes: C_australica_Contig_4383_1_1 and C_australica_Contig_20216_1_1

2. N6-(L-1,3-Dicarboxypropyl)-L-lysine:NAD+ oxidoreductase (1.5.1.9-RXN)
   L-saccharopine + H2O + NAD+ -> L-glutamate + NADH + (S)-2-amino-6-oxohexanoate + H+  (cytosol)
   Genes: (C_australica_Contig_9641_1_1 and C_australica_Contig_5029_1_1 and C_australica_Contig_979_3_11 and C_australica_Contig_18233_1_1) or (C_australica_Contig_6261_1_1 and C_australica_Contig_109_12_1) or (C_australica_Contig_4383_1_1 and C_australica_Contig_20216_1_1)

3. L-2-Aminoadipate:2-oxoglutarate aminotransferase (2-AMINOADIPATE-AMINOTRANSFERASE-RXN)
   L-2-aminoadipate + 2-oxoglutarate <-> L-glutamate + 2-oxoadipate  (cytosol)
   Genes: C_australica_Contig_2167_2_1